Organism: Gemmata massiliana. Proteins placed by automatic annotation (unreviewed entries).

Sub-pathway: formate from formaldehyde (H(4)MPT route)
Step 3 of 5: methenyltetrahydromethanopterin cyclohydrolase (EC 3.5.4.27). Genes: mch (SOIL9_11460, A0A6P2D6N3)
  5,10-methenyl-5,6,7,8-tetrahydromethanopterin + H2O = N(5)-formyl-5,6,7,8-tetrahydromethanopterin + H(+) [RHEA:19053]
Step 4 of 5: formylmethanofuran--tetrahydromethanopterin N-formyltransferase (EC 2.3.1.101). Genes: ffsA (SOIL9_37840, A0A6P2D3G1)
  N-formylmethanofuran + 5,6,7,8-tetrahydromethanopterin + H(+) = N(5)-formyl-5,6,7,8-tetrahydromethanopterin + methanofuran [RHEA:18061]

Pathway: formaldehyde degradation (one-carbon metabolism) in Gemmata massiliana.
